Nucleotide metabolism > purines > salvage pathway > adenosine kinase
Eucalyptus grandis, MapMan bin assignment (PLAZA 5.0)

Identifier: 6.1.3.3
Parent bin: Nucleotide metabolism > purines > salvage pathway

Genes assigned to this bin (1):
- LOC104425074 (adenosine kinase 2)
